# Acute myeloid leukemia - Microtus oregoni (creeping vole)
KEGG pathway morg05221
Organism: Microtus oregoni (creeping vole) (Eukaryotes > Animals > Mammals > Rodents)
Derived from the reference map by orthology, which does not show that the pathway is active here.
Class: Human Diseases > Cancer: specific types

Acute myeloid leukemia (AML) is a disease that is characterized by uncontrolled proliferation of clonal neoplastic cells and accumulation in the bone marrow of blasts with an impaired differentiation program. AML accounts for approximately 80% of all adult leukemias and remains the most common cause of leukemia death. Two major types of genetic events have been described that are crucial for leukemic transformation. A proposed necessary first event is disordered cell growth and upregulation of cell survival genes. The most common of these activating events were observed in the RTK Flt3, in N-Ras and K-Ras, in Kit, and sporadically in other RTKs. Alterations in myeloid transcription factors governing hematopoietic differentiation provide second necessary event for leukemogenesis. Transcription factor fusion proteins such as AML-ETO, PML-RARalpha or PLZF-RARalpha block myeloid cell differentiation by repressing target genes. In other cases, the transcription factors themselves are mutated.

Interactions and regulation (reference wiring, genes placed by orthology)
* Key: -> activation, -| inhibition, => induced expression, =| repressed expression, --- binding, -+- dissociation, ..> indirect effect, -/- lost interaction, ... state change.
* Kit -> Pik3ca group (Pik3ca, Pik3cb, Pik3r1, Pik3r2, 121441780 [PIK3CA_B_D], 121448116 [PIK3CA_B_D], 121448002 [PIK3R1_2_3]); Grb2/121463365 [GRB2]; Stat3/Stat5b/121442359 [STAT5A]
* Grb2/121463365 [GRB2] -> Sos1/Sos2
* Sos1/Sos2 -> Hras/Kras/Nras
* Hras/Kras/Nras -> Pik3ca group; Raf1/121435346 [BRAF]/121463309 [BRAF]
* Pik3ca group is linked to Akt1/Akt3/Akt2 via Phosphatidylinositol-3,4,5-trisphosphate
* Akt1/Akt3/Akt2 -> Chuk group (Chuk, Ikbkb, 121437198 [IKBKG], 121440264 [IKBKG]); Mtor/121448014 [MTOR] (phosphorylation)
* Akt1/Akt3/Akt2 -| Bad (phosphorylation)
* Chuk group ..> Nfkb1/Rela
* Mtor/121448014 [MTOR] -> Rps6kb2/Rps6kb1
* Mtor/121448014 [MTOR] -| Eif4ebp1
* Raf1/121435346 [BRAF]/121463309 [BRAF] -> Map2k1/Map2k2 (phosphorylation)
* Map2k1/Map2k2 -> Mapk3/Mapk1 (phosphorylation)
* Stat3/Stat5b/121442359 [STAT5A] => Pim1; Pim2/121442598 [PIM2]
* Flt3 -> Pik3ca group; Grb2/121463365 [GRB2]; Stat3/Stat5b/121442359 [STAT5A]
* Flt3 -| Cebpa; Spi1
* Spi1 -/- 121442926 [CD14]/121453127 [CD14]; Itgam; 121438010 [FCGR1A]/121450949 [FCGR1A]
* Cebpa -/- Per2
* Nras -> Pik3ca group; Raf1/121435346 [BRAF]/121463309 [BRAF]
* Kras -> Pik3ca group; Raf1/121435346 [BRAF]/121463309 [BRAF]
* Runx1 -/- Csf1r; Mpo; Csf2
* Runx1/Runx1t1 -| Cebpa; Spi1
* Runx1/Runx1t1 => Jup
* Jup => Ccnd1/121457865 [CCND1]; Myc; Ppard
* Jup --- Tcf7 group (Tcf7, Tcf7l1, Tcf7l2, Lef1)
* Spi1 -/- Csf1r
* Rara/Pml/121456676 [RARA] => Ccna2/Ccna1; Jup; Rara/Zbtb16/121456676 [RARA]; Myc
* Rara/Pml/121456676 [RARA] -| Spi1
* Rara/Pml/121456676 [RARA] =| Cebpe; Bcl2a1
* Rara/Zbtb16/121456676 [RARA] => Ccna2/Ccna1; Jup
* Rara/Zbtb16/121456676 [RARA] =| Dusp6

Genes
* 121441780: phosphatidylinositol 4,5-bisphosphate 3-kinase catalytic subunit delta isoform-like [K00922; EC 2.7.1.153]
* 121448116: phosphatidylinositol 4,5-bisphosphate 3-kinase catalytic subunit delta isoform isoform X1 [K00922; EC 2.7.1.153]
* Pik3ca (121453059): phosphatidylinositol 4,5-bisphosphate 3-kinase catalytic subunit alpha isoform [K00922; EC 2.7.1.153]
* Pik3cb (121464321): phosphatidylinositol 4,5-bisphosphate 3-kinase catalytic subunit beta isoform isoform X1 [K00922; EC 2.7.1.153]
* Bad (121454562): bcl2-associated agonist of cell death isoform X1 [K02158]
* Bcl2a1 (121444760): hematopoietic Bcl-2-related protein A1 [K02162]
* Nfkb1 (121450269): nuclear factor NF-kappa-B p105 subunit isoform X1 [K02580]
* Tcf7 (121456269): transcription factor 7 isoform X1 [K02620]
* Per2 (121447197): period circadian protein 2 [K02633]
* 121448002: phosphatidylinositol 3-kinase regulatory subunit gamma isoform X1 [K02649]
* Pik3r1 (121455952): phosphatidylinositol 3-kinase regulatory subunit alpha isoform X1 [K02649]
* Pik3r2 (121462841): phosphatidylinositol 3-kinase regulatory subunit beta [K02649]
* Hras (121458090): GTPase HRas [K02833]
* Sos1 (121432861): son of sevenless homolog 1 isoform X1 [K03099]
* Sos2 (121452307): son of sevenless homolog 2 isoform X1 [K03099]
* Grb2 (121436142): growth factor receptor-bound protein 2 [K04364]
* 121463365: growth factor receptor-bound protein 2-like [K04364]
* 121435346: serine/threonine-protein kinase B-raf isoform X1 [K04365; EC 2.7.11.1]
* 121463309: serine/threonine-protein kinase B-raf isoform X1 [K04365; EC 2.7.11.1]
* Raf1 (121443425): RAF proto-oncogene serine/threonine-protein kinase isoform X1 [K04366; EC 2.7.11.1]
* Map2k1 (121466018): dual specificity mitogen-activated protein kinase kinase 1 [K04368; EC 2.7.12.2]
* Map2k2 (121459389): dual specificity mitogen-activated protein kinase kinase 2 [K04369; EC 2.7.12.2]
* Mapk3 (121458143): mitogen-activated protein kinase 3 [K04371; EC 2.7.11.24]
* Mapk1 (121464725): mitogen-activated protein kinase 1 [K04371; EC 2.7.11.24]
* Myc (121461531): myc proto-oncogene protein [K04377]
* 121442926: monocyte differentiation antigen CD14-like [K04391]
* 121453127: monocyte differentiation antigen CD14-like [K04391]
* Akt1 (121434429): RAC-alpha serine/threonine-protein kinase [K04456; EC 2.7.11.1]
* Akt3 (121435875): RAC-gamma serine/threonine-protein kinase isoform X1 [K04456; EC 2.7.11.1]
* Akt2 (121449224): RAC-beta serine/threonine-protein kinase isoform X1 [K04456; EC 2.7.11.1]
* Chuk (121454691): inhibitor of nuclear factor kappa-B kinase subunit alpha isoform X1 [K04467; EC 2.7.11.10]
* Tcf7l1 (121437942): transcription factor 7-like 1 isoform X1 [K04490]
* Tcf7l2 (121453859): transcription factor 7-like 2 isoform X1 [K04491]
* Lef1 (121450203): lymphoid enhancer-binding factor 1 isoform X1 [K04492]
* Ccnd1 (121454505): G1/S-specific cyclin-D1 [K04503]
* 121457865: G1/S-specific cyclin-D1 [K04503]
* Ppard (121435454): peroxisome proliferator-activated receptor delta [K04504]
* Rps6kb2 (121454174): ribosomal protein S6 kinase beta-2 isoform X1 [K04688; EC 2.7.11.1]
* Rps6kb1 (121457121): ribosomal protein S6 kinase beta-1 isoform X1 [K04688; EC 2.7.11.1]
* Stat3 (121442318): signal transducer and activator of transcription 3 isoform X1 [K04692]
* Pim1 (121435579): proto-oncogene serine/threonine-protein kinase Pim-1 [K04702; EC 2.7.11.1]
* Rela (121454688): transcription factor p65 isoform X1 [K04735]
* Csf1r (121440628): macrophage colony-stimulating factor 1 receptor [K05090; EC 2.7.10.1]
* Kit (121460800): proto-oncogene tyrosine-protein kinase Kit [K05091; EC 2.7.10.1]
* Flt3 (121464998): fms-related tyrosine kinase 3 [K05092; EC 2.7.10.1]
* Csf2 (121456106): granulocyte-macrophage colony-stimulating factor isoform X1 [K05427]
* Itgam (121457744): integrin alpha-M isoform X1 [K06461]
* 121438010: high affinity immunoglobulin gamma Fc receptor I-like [K06498]
* 121450949: high affinity immunoglobulin gamma Fc receptor I-like [K06498]
* Ccna2 (121452823): cyclin-A2 [K06627]
* Ccna1 (121452921): cyclin-A1 [K06627]
* Mtor (121441746): serine/threonine-protein kinase mTOR [K07203; EC 2.7.11.1]
* 121448014: serine/threonine-protein kinase mTOR [K07203; EC 2.7.11.1]
* Eif4ebp1 (121462285): eukaryotic translation initiation factor 4E-binding protein 1 [K07205]
* Ikbkb (121462326): inhibitor of nuclear factor kappa-B kinase subunit beta [K07209; EC 2.7.11.10]
* 121437198: inhibitor of nuclear factor kappa-B kinase subunit gamma [K07210]
* 121440264: inhibitor of nuclear factor kappa-B kinase subunit gamma [K07210]
* Kras (121466497): GTPase KRas isoform X1 [K07827]
* Nras (121437938): GTPase NRas [K07828]
* Runx1 (121461825): runt-related transcription factor 1 isoform X1 [K08367]
* Rara (121442430): retinoic acid receptor alpha isoform X1 [K08527]
* 121456676: retinoic acid receptor alpha isoform X1 [K08527]
* 121442598: proto-oncogene serine/threonine-protein kinase Pim-2 [K08806; EC 2.7.11.1]
* Pim2 (121442653): proto-oncogene serine/threonine-protein kinase Pim-2 [K08806; EC 2.7.11.1]
* Cebpa (121450040): CCAAT/enhancer-binding protein alpha [K09055]
* Spi1 (121437675): transcription factor PU.1 [K09438]
* Cebpe (121435144): CCAAT/enhancer-binding protein epsilon [K10051]
* Runx1t1 (121451537): protein CBFA2T1 isoform X1 [K10053]
* Pml (121466108): protein PML isoform X1 [K10054; EC 2.3.2.-]
* Zbtb16 (121438389): zinc finger and BTB domain-containing protein 16 [K10055]
* Jup (121442411): junction plakoglobin isoform X1 [K10056]
* Mpo (121456890): myeloperoxidase [K10789; EC 1.11.2.2]
* 121442359: signal transducer and activator of transcription 5A [K11223]
* Stat5b (121442319): signal transducer and activator of transcription 5B isoform X1 [K11224]
* Dusp6 (121460827): dual specificity protein phosphatase 6 [K21946; EC 3.1.3.16, 3.1.3.48]
